One subsystem of EMBL GEMs Actinophytocola xanthii 11 183, a genome-scale metabolic model of Actinophytocola xanthii 11 183: 3 reactions and 5 genes.
The model file names no subsystems; reactions are grouped by the subsystem or pathway that their identifiers have in BiGG, VMH, KEGG or MetaCyc, so a group may be only a fragment of its pathway.

- L-Alanine + H2O + NAD+ -> H+ + NADH + Ammonium + Pyruvate in the cytosol. L-alanine dehydrogenase (EC 1.4.1.1), encoded by WP_075124022.1.
- N2-Acetyl-L-ornithine + L-Glutamate <-> N-Acetyl-L-glutamate + Ornithine in the cytosol. Ornithine transacetylase (EC 2.3.1.35), encoded by WP_075125942.1 or WP_075129662.1.
- ATP + CoA + 4-Hydroxyphenylacetate -> AMP + Diphosphate + 4 Hydroxyphenylacetyl CoA C29H42N7O18P3S in the cytosol. Phenylacetate-CoA ligase (hydroxyphenylacetate) (EC 6.2.1.-), encoded by WP_075126736.1 or WP_083661614.1.

Subsystem: Amino Acid Metabolism